Fe-Mo cofactor biosynthesis in Acetivibrio thermocellus ATCC 27405

Class: Cofactor biosynthesis. Proteins placed by automatic annotation (unreviewed entries).

Other members. Genes: Cthe_1568 (A3DFR5)
